L-phenylalanine biosynthesis in Sinobaca qinghaiensis

Class: Amino-acid biosynthesis. Proteins placed by automatic annotation (unreviewed entries).

Sub-pathway: phenylpyruvate from prephenate
Step 1 of 1: prephenate dehydratase (EC 4.2.1.51). Genes: pheA (ATL39_2315, A0A419V3W7)
  prephenate + H(+) = 3-phenylpyruvate + CO2 + H2O [RHEA:21648]
